CTP biosynthesis via de novo pathway in Mesorhizobium delmotii

Class: Pyrimidine metabolism. Proteins placed by automatic annotation (unreviewed entries).

Sub-pathway: UDP from UMP (UMPK route)
Step 1 of 1: UMP kinase (EC 2.7.4.22). Genes: pyrH (BQ8482_100149, A0A2P9AA06)
  UMP + ATP = UDP + ADP [RHEA:24400]

Sub-pathway: CTP from UDP
Step 2 of 2: CTP synthase (glutamine hydrolyzing) (EC 6.3.4.2). Genes: pyrG (BQ8482_100173, A0A2P9AA27)
  UTP + L-glutamine + ATP + H2O = CTP + L-glutamate + ADP + phosphate + 2 H(+) [RHEA:26426]
  L-glutamine + H2O = L-glutamate + NH4(+) [RHEA:15889]
  UTP + NH4(+) + ATP = CTP + ADP + phosphate + 2 H(+) [RHEA:16597]
